Organism: Brassica rapa
Source: MapMan bin assignment (PLAZA 5.0)

Genes assigned to this bin (16):
BraA01t04349Z, BraA02t07183Z, BraA03t11534Z, BraA03t12733Z, BraA04t16071Z, BraA05t19208Z, BraA05t22701Z, BraA06t23969Z, BraA07t29978Z, BraA08t34800Z, BraA09t35742Z, BraA09t37344Z, BraA09t40439Z, BraA09t40929Z, BraA09t41820Z, BraA10t42330Z

MapMan bin: Multi-process regulation > phosphatidylinositol and inositol phosphate system > biosynthesis > phosphatidylinositol kinase activities > phosphatidylinositol 4-phosphate 5-kinase (PIP5K)
Identifier: 27.5.1.4.3
Parent bin: Multi-process regulation > phosphatidylinositol and inositol phosphate system > biosynthesis > phosphatidylinositol kinase activities
